Organism: Mus musculus
Source: Rat Genome Database disease ontology annotations
Evidence codes: ISO sequence orthology

Genes annotated directly (1):
- Brat1 (BRCA1-associated ATM activator 1): ISO from OMIM; ISO from ClinVar PMID:16199547

Disease: Rigidity and Multifocal Seizure Syndrome, Lethal Neonatal
Identifier: DOID:9003268
Synonyms: LETHAL NEURODEVELOPMENTAL DISORDER; NEONATAL-ONSET ENCEPHALOPATHY WITH RIGIDITY AND SEIZURES; RMFSL
Parent terms: is a visual epilepsy
